Lipoprotein biosynthesis (signal peptide cleavage) in Arthrobacter livingstonensis

Class: Protein modification. Proteins placed by automatic annotation (unreviewed entries).

Other members. Genes: lspA (CVV68_11795, A0A2V5LJ91)
